Organism: Pandion haliaetus. Proteins placed by automatic annotation (unreviewed entries).

Sub-pathway: (S)-allantoin from urate
Step 1 of 3: factor independent urate hydroxylase (EC 1.7.3.3). Genes: Uox (PANHAL_R03602, A0A7L2WX15)
  urate + O2 + H2O = 5-hydroxyisourate + H2O2 [RHEA:21368]

Pathway: urate degradation (purine metabolism) in Pandion haliaetus.
